Myo-inositol degradation into D-glucuronate in Helicocarpus griseus UAMH5409

Class: Polyol metabolism. Proteins placed by automatic annotation (unreviewed entries).

Sub-pathway: D-glucuronate from myo-inositol
Step 1 of 1: inositol oxygenase (EC 1.13.99.1). Genes: AJ79_04398 (A0A2B7XUE7), AJ79_03514 (A0A2B7XXJ7)
  myo-inositol + O2 = D-glucuronate + H2O + H(+) [RHEA:23696]
